Pathway: Pyruvate metabolism - Rhodobacterales bacterium HKCCA1288
KEGG pathway rbx00620
Organism: Rhodobacterales bacterium HKCCA1288 (Prokaryotes > Bacteria > Alphaproteobacteria > unclassified Rhodobacterales)
The steps and any description are KEGG's general ones. This genome's genes are matched to them by orthology.
Class: Metabolism > Carbohydrate metabolism

Pyruvate oxidation, pyruvate => acetyl-CoA (module M00307, complete in this genome)
1) Pyruvate + Thiamin diphosphate => 2-(alpha-Hydroxyethyl)thiamine diphosphate. Pyruvate + Thiamin diphosphate <=> 2-(alpha-Hydroxyethyl)thiamine diphosphate + CO2 (R00014, EC 1.2.4.1). Catalysed by pyruvate dehydrogenase E1 component subunit alpha: pdhA (I3V23_03915); pyruvate dehydrogenase E1 component subunit beta: I3V23_03920.
2) 2-(alpha-Hydroxyethyl)thiamine diphosphate + Enzyme N6-(lipoyl)lysine <=> [Dihydrolipoyllysine-residue acetyltransferase] S-acetyldihydrolipoyllysine + Thiamin diphosphate (R03270, EC 1.2.4.1). Catalysed by pyruvate dehydrogenase E1 component subunit alpha: pdhA; pyruvate dehydrogenase E1 component subunit beta: I3V23_03920.
3) [Dihydrolipoyllysine-residue acetyltransferase] S-acetyldihydrolipoyllysine <=> Acetyl-CoA + Enzyme N6-(dihydrolipoyl)lysine. Acetyl-CoA + Enzyme N6-(dihydrolipoyl)lysine <=> CoA + [Dihydrolipoyllysine-residue acetyltransferase] S-acetyldihydrolipoyllysine (R02569, EC 2.3.1.12). Catalysed by pyruvate dehydrogenase E2 component (dihydrolipoyllysine-residue acetyltransferase): I3V23_03925.
- Alternative to steps 1-3: Pyruvate => Acetyl-CoA. Pyruvate + CoA + NAD+ <=> Acetyl-CoA + CO2 + NADH + H+ (R00209, EC 1.2.1.104). Catalysed by pyruvate dehydrogenase E1 component subunit alpha: pdhA; pyruvate dehydrogenase E1 component subunit beta: I3V23_03920; dihydrolipoyl dehydrogenase: lpdA (I3V23_01240), lpdA (I3V23_11040); pyruvate dehydrogenase E2 component (dihydrolipoyllysine-residue acetyltransferase): I3V23_03925.
4) Enzyme N6-(dihydrolipoyl)lysine <=> Enzyme N6-(lipoyl)lysine. Enzyme N6-(dihydrolipoyl)lysine + NAD+ <=> Enzyme N6-(lipoyl)lysine + NADH + H+ (R07618, EC 1.8.1.4). Catalysed by dihydrolipoyl dehydrogenase: lpdA.

CAM (Crassulacean acid metabolism), light (module M00169, complete in this genome)
1) (S)-Malate <=> Pyruvate + CO2. (S)-Malate + NADP+ <=> Pyruvate + CO2 + NADPH + H+ (R00216, EC 1.1.1.40). Catalysed by malate dehydrogenase (oxaloacetate-decarboxylating)(NADP+): I3V23_09245, I3V23_12245.
2) Pyruvate <=> Phosphoenolpyruvate. ATP + Pyruvate + Orthophosphate <=> AMP + Phosphoenolpyruvate + Diphosphate (R00206, EC 2.7.9.1). Catalysed by pyruvate, orthophosphate dikinase: I3V23_04770.

Further reactions
- Oxaloacetate <=> (S)-Malate. (S)-Malate + NAD+ <=> Oxaloacetate + NADH + H+ (R00342, EC 1.1.1.37). Catalysed by malate dehydrogenase: mdh (I3V23_06840).
- Phosphoenolpyruvate => Pyruvate. ATP + Pyruvate <=> ADP + Phosphoenolpyruvate (R00200, EC 2.7.1.40). Catalysed by pyruvate kinase: pyk (I3V23_09700).
- Acetate <=> Acetyl adenylate. ATP + Acetate <=> Diphosphate + Acetyl adenylate (R00316, EC 6.2.1.1). Catalysed by acetyl-CoA synthetase: acs (I3V23_10945).
- Acetyl adenylate <=> Acetyl-CoA. Acetyl adenylate + CoA <=> AMP + Acetyl-CoA (R00236, EC 6.2.1.1). Catalysed by acetyl-CoA synthetase: acs.
- Acetyl-CoA => Acetoacetyl-CoA. 2 Acetyl-CoA <=> CoA + Acetoacetyl-CoA (R00238, EC 2.3.1.9). Catalysed by acetyl-CoA C-acetyltransferase: I3V23_08435.
- Acetyl-CoA => (S)-Malate. (S)-Malate + CoA <=> Acetyl-CoA + H2O + Glyoxylate (R00472, EC 2.3.3.9). Catalysed by malate synthase: I3V23_00230.
- Pyruvate => Oxaloacetate. ATP + Pyruvate + HCO3- <=> ADP + Orthophosphate + Oxaloacetate (R00344, EC 6.4.1.1). Catalysed by pyruvate carboxylase: I3V23_13075.
- Acetyl-CoA => Malonyl-CoA. ATP + Acetyl-CoA + HCO3- <=> ADP + Orthophosphate + Malonyl-CoA (R00742, EC 6.4.1.2). Catalysed by acetyl-CoA carboxylase, biotin carboxylase subunit: accC (I3V23_04700); acetyl-CoA carboxylase carboxyl transferase subunit alpha: I3V23_08350; acetyl-CoA carboxylase carboxyl transferase subunit beta: I3V23_09640; acetyl-CoA carboxylase biotin carboxyl carrier protein: accB (I3V23_04695).
- Acetyl-CoA => alpha-Isopropylmalate. alpha-Isopropylmalate + CoA <=> Acetyl-CoA + 3-Methyl-2-oxobutanoic acid + H2O (R01213, EC 2.3.3.13). Catalysed by 2-isopropylmalate synthase: I3V23_03200, I3V23_06785.
- (R)-Lactate => Pyruvate. (R)-Lactate + 2 Ferricytochrome c <=> Pyruvate + 2 Ferrocytochrome c + 2 H+ (R00197, EC 1.1.2.4). Catalysed by D-lactate dehydrogenase (cytochrome): I3V23_03280, I3V23_05345.
- Oxaloacetate <=> Phosphoenolpyruvate. ATP + Oxaloacetate <=> ADP + Phosphoenolpyruvate + CO2 (R00341, EC 4.1.1.49). Catalysed by phosphoenolpyruvate carboxykinase (ATP): I3V23_10330.
- Phosphoenolpyruvate => Pyruvate. Nucleoside triphosphate + Pyruvate <=> NDP + Phosphoenolpyruvate (R02320, EC 2.7.1.40). Catalysed by pyruvate kinase: pyk.
- (S)-Malate <=> Fumarate. (S)-Malate <=> Fumarate + H2O (R01082, EC 4.2.1.2). Catalysed by fumarate hydratase, class II: fumC (I3V23_01940).
- (S)-Lactate => Pyruvate. (S)-Lactate + 2 Ferricytochrome c <=> Pyruvate + 2 Ferrocytochrome c + 2 H+ (R00196, EC 1.1.2.3). Catalysed by L-lactate dehydrogenase (cytochrome): I3V23_06610.
- Acetaldehyde <=> Acetate. Acetaldehyde + NAD+ + H2O <=> Acetate + NADH + H+ (R00710, EC 1.2.1.3). Catalysed by aldehyde dehydrogenase (NAD+): I3V23_06945.
- Ethanol <=> Acetaldehyde. Ethanol + NAD+ <=> Acetaldehyde + NADH + H+ (R00754, EC 1.1.1.1). Catalysed by S-(hydroxymethyl)glutathione dehydrogenase / alcohol dehydrogenase: I3V23_03905.
- (R)-S-Lactoylglutathione => (R)-Lactate. (R)-S-Lactoylglutathione + H2O <=> Glutathione + (R)-Lactate (R01736, EC 3.1.2.6). Catalysed by hydroxyacylglutathione hydrolase: gloB (I3V23_06045).
- (R)-Lactaldehyde <=> Methylglyoxal. (R)-Lactaldehyde + NAD+ <=> Methylglyoxal + NADH + H+ (R02527, EC 1.1.1.79). Catalysed by glyoxylate/hydroxypyruvate reductase: I3V23_06815.
- (R)-S-Lactoylglutathione <=> Methylglyoxal. (R)-S-Lactoylglutathione <=> Glutathione + Methylglyoxal (R02530, EC 4.4.1.5). Catalysed by lactoylglutathione lyase: I3V23_05680.

Modules complete in this genome
- Pyruvate oxidation, pyruvate => acetyl-CoA (M00307)
- CAM (Crassulacean acid metabolism), light (M00169)
